Photobacterium_phosphoreum_S19_bc15_testmultiplegenomes (TheMEMOLab/SalmonMicrobialGenomeAtlas_SMGA): Biotin metabolism
Organism: Photobacterium phosphoreum
7 reactions and 7 genes.
The model file names no subsystems; reactions are grouped by the subsystem or pathway that their identifiers have in BiGG, VMH, KEGG or MetaCyc, so a group may be only a fragment of its pathway.

1. 6 Carboxyhexanoyl CoA L alanine C carboxyhexanoyltransferase decarboxylating, EC 2.3.1.47
   H+ + L-Alanine + Pimeloyl-CoA => CO2 + CoA + 8-Amino-7-oxononanoate  (cytosol)
   Genes: Photobacterium_phosphoreum_S19_bc15__testmultiplegenomes.RAST.CDS.2237

2. S Adenosyl L methionine 8 amino 7 oxononanoate aminotransferase, EC 2.6.1.62
   S-Adenosyl-L-methionine + 8-Amino-7-oxononanoate <=> S-Adenosyl-4-methylthio-2-oxobutanoate + 7,8-Diaminononanoate  (cytosol)
   Genes: Photobacterium_phosphoreum_S19_bc15__testmultiplegenomes.RAST.CDS.2239

3. 7 8 Diaminononanoate carbon dioxide cyclo ligase, EC 6.3.3.3
   ATP + CO2 + 7,8-Diaminononanoate => 3 H+ + ADP + Phosphate + Dethiobiotin  (cytosol)
   Genes: Photobacterium_phosphoreum_S19_bc15__testmultiplegenomes.RAST.CDS.2235

4. Biotin sulfoxide reductase
   H+ + NADPH + D-biotin d-sulfoxide => H2O + NADP+ + Biotin  (cytosol)
   Genes: Photobacterium_phosphoreum_S19_bc15__testmultiplegenomes.RAST.CDS.3491 or Photobacterium_phosphoreum_S19_bc15__testmultiplegenomes.RAST.CDS.1375

5. biotin CoA ligase AMP forming, EC 6.2.1.11, 6.3.4.10, 6.3.4.11
   ATP + Biotin => Diphosphate + Biotinyl 5 AMP  (cytosol)
   Genes: Photobacterium_phosphoreum_S19_bc15__testmultiplegenomes.RAST.CDS.191

6. Biotinyl 5 AMP apo carboxylase ligase AMP forming, EC 6.3.4.10, 6.3.4.11, 6.3.4.15
   Biotinyl 5 AMP + Apocarboxylase (Lys residue) <=> H+ + AMP + Holocarboxylase (biotin covalent bound to Lys residue of apoC)  (cytosol)
   Genes: Photobacterium_phosphoreum_S19_bc15__testmultiplegenomes.RAST.CDS.191

7. pimelyl acyl carrier protein methyl ester hydrolase, EC 3.1.1.85
   H2O + O-[S-(6-methoxycarbonylhexanoyl)pantetheine-4'-phosphoryl]-L-serine(1-) residue <=> Methanol + 7-Hydroxy-7-oxoheptanoyl-[acyl-carrier protein]  (cytosol)
   Genes: Photobacterium_phosphoreum_S19_bc15__testmultiplegenomes.RAST.CDS.473

Genes: Photobacterium_phosphoreum_S19_bc15__testmultiplegenomes.RAST.CDS.191, Photobacterium_phosphoreum_S19_bc15__testmultiplegenomes.RAST.CDS.2235, Photobacterium_phosphoreum_S19_bc15__testmultiplegenomes.RAST.CDS.2237, Photobacterium_phosphoreum_S19_bc15__testmultiplegenomes.RAST.CDS.2239, Photobacterium_phosphoreum_S19_bc15__testmultiplegenomes.RAST.CDS.3491, Photobacterium_phosphoreum_S19_bc15__testmultiplegenomes.RAST.CDS.1375, Photobacterium_phosphoreum_S19_bc15__testmultiplegenomes.RAST.CDS.473